16S rRNA modification in Halalkalibacterium halodurans C-125

Genome GCF_000011145.1 (Bacilli); 11 of 16 orthologous groups present.

- RsmA, 16S rRNA A1518 and A1519 N6-dimethyltransferase RsmA/KsgA/DIM1 (COG0030; EC 2.1.1.182): AYT26_RS00325 (WP_010896241.1, 289 aa), AYT26_RS02115 (WP_010896559.1, 284 aa)
  adenosine(1518)/adenosine(1519) in 16S rRNA + 4 S-adenosyl-L-methionine = N(6)-dimethyladenosine(1518)/N(6)-dimethyladenosine(1519) in 16S rRNA + 4 S-adenosyl-L-homocysteine + 4 H(+)
- RsmB, 16S rRNA C967 or C1407 C5-methylase, RsmB/RsmF family (COG0144; EC 2.1.1.176): AYT26_RS12655 (WP_010898658.1, 450 aa)
  cytidine(967) in 16S rRNA + S-adenosyl-L-methionine = 5-methylcytidine(967) in 16S rRNA + S-adenosyl-L-homocysteine + H(+)
- RsmC, 16S rRNA G1207 or 23S rRNA G1835 methylase RsmC/RlmG (COG2813; EC 2.1.1.172;EC 2.1.1.174): AYT26_RS00755 (WP_010896307.1, 201 aa)
  guanosine(1207) in 16S rRNA + S-adenosyl-L-methionine = N(2)-methylguanosine(1207) in 16S rRNA + S-adenosyl-L-homocysteine + H(+); guanosine(1835) in 23S rRNA + S-adenosyl-L-methionine = N(2)-methylguanosine(1835) in 23S rRNA + S-adenosyl-L-homocysteine + H(+)
- RsmD, 16S rRNA G966 N2-methylase RsmD (COG0742; EC 2.1.1.171): AYT26_RS13065 (WP_010898741.1, 189 aa)
  guanosine(966) in 16S rRNA + S-adenosyl-L-methionine = N(2)-methylguanosine(966) in 16S rRNA + S-adenosyl-L-homocysteine + H(+)
- RsmE, 16S rRNA U1498 N3-methylase RsmE (COG1385; EC 2.1.1.193): AYT26_RS07025 (WP_010897515.1, 250 aa)
  uridine(1498) in 16S rRNA + S-adenosyl-L-methionine = N(3)-methyluridine(1498) in 16S rRNA + S-adenosyl-L-homocysteine + H(+)
- RsmG, 16S rRNA G527 N7-methylase RsmG (COG0357; EC 2.1.1.170): AYT26_RS20360 (WP_010900184.1, 238 aa)
  guanosine(527) in 16S rRNA + S-adenosyl-L-methionine = N(7)-methylguanosine(527) in 16S rRNA + S-adenosyl-L-homocysteine
- RmsH, 16S rRNA C1402 N4-methylase RsmH (COG0275; EC 2.1.1.199): AYT26_RS12990 (WP_010898726.1, 310 aa), AYT26_RS16520 (WP_010899426.1, 190 aa)
  cytidine(1402) in 16S rRNA + S-adenosyl-L-methionine = N(4)-methylcytidine(1402) in 16S rRNA + S-adenosyl-L-homocysteine + H(+)
- RsmI, 16S rRNA C1402 (ribose-2'-O) methylase RsmI (COG0313; EC 2.1.1.198): AYT26_RS00285 (WP_010896233.1, 289 aa)
  cytidine(1402) in 16S rRNA + S-adenosyl-L-methionine = 2'-O-methylcytidine(1402) in 16S rRNA + S-adenosyl-L-homocysteine + H(+)
- RimM, 16S rRNA maturation factor RimM (COG0806): AYT26_RS12520 (WP_010898631.1, 173 aa)
- RsuA, 16S rRNA U516 or 23S rRNA U2605 pseudouridylate synthase RsuA (COG1187; EC 5.4.99.19): AYT26_RS08140 (WP_010897739.1, 242 aa), AYT26_RS16460 (WP_010899414.1, 238 aa)
  uridine(516) in 16S rRNA = pseudouridine(516) in 16S rRNA
- YbeY, 16S rRNA maturation RNase YbeY (COG0319): AYT26_RS07090 (WP_010897528.1, 159 aa)
Not found in this genome: IMP4 (COG2136), Nop10 (COG2260), Tsr3 (COG2042), GAR1 (COG3277), RlmE (COG0293)
